A KEGG organism pathway
Organism: Enterobacter sichuanensis (Prokaryotes > Bacteria > Enterobacteria > Enterobacter)
Projected from a reference pathway through KEGG orthologs, so not all of it need apply to this organism.

Reaction sequence 1
1. Phosphoenolpyruvate + CO2 => Oxaloacetate. Orthophosphate + Oxaloacetate <=> H2O + Phosphoenolpyruvate + CO2 (R00345, EC 4.1.1.31). Catalysed by phosphoenolpyruvate carboxylase: C1N69_22425.
2. Oxaloacetate => (S)-Malate. (S)-Malate + NAD+ <=> Oxaloacetate + NADH + H+ (R00342, EC 1.1.1.37). Catalysed by malate dehydrogenase: C1N69_20590.

Reaction sequence 2 (genes listed for only part of it)
1. CO2 + D-Ribulose 1,5-bisphosphate => 3-Phospho-D-glycerate. Reaction R00024. No gene is listed for this step.
2. 3-Phospho-D-glycerate => 3-Phospho-D-glyceroyl phosphate. ATP + 3-Phospho-D-glycerate <=> ADP + 3-Phospho-D-glyceroyl phosphate (R01512, EC 2.7.2.3). Catalysed by phosphoglycerate kinase: C1N69_18900.
3. 3-Phospho-D-glyceroyl phosphate => D-Glyceraldehyde 3-phosphate. D-Glyceraldehyde 3-phosphate + Orthophosphate + NAD+ <=> 3-Phospho-D-glyceroyl phosphate + NADH + H+ (R01061, EC 1.2.1.12). Catalysed by glyceraldehyde 3-phosphate dehydrogenase (phosphorylating): C1N69_09040, gap (C1N69_10835), gap (C1N69_13355).
4. D-Glyceraldehyde 3-phosphate <=> Glycerone phosphate (R01015, EC 5.3.1.1). Catalysed by triosephosphate isomerase (TIM): C1N69_22545.
5. D-Glyceraldehyde 3-phosphate + Glycerone phosphate => D-Fructose 1,6-bisphosphate. D-Fructose 1,6-bisphosphate <=> Glycerone phosphate + D-Glyceraldehyde 3-phosphate (R01068, EC 4.1.2.13). Catalysed by fructose-bisphosphate aldolase, class II: C1N69_01695, C1N69_18895; fructose-bisphosphate aldolase, class I: C1N69_15140.
6. D-Fructose 1,6-bisphosphate => D-Fructose 6-phosphate. D-Fructose 1,6-bisphosphate + H2O <=> D-Fructose 6-phosphate + Orthophosphate (R00762, EC 3.1.3.11). Catalysed by fructose-1,6-bisphosphatase II: glpX (C1N69_22525); fructose-1,6-bisphosphatase I: C1N69_02385.
7. D-Fructose 6-phosphate + D-Glyceraldehyde 3-phosphate <=> D-Erythrose 4-phosphate + D-Xylulose 5-phosphate (R01067, EC 2.2.1.1). Catalysed by transketolase: C1N69_15905, C1N69_15910, tkt (C1N69_16445), tkt (C1N69_18910).
8. D-Erythrose 4-phosphate + Glycerone phosphate => Sedoheptulose 1,7-bisphosphate. Sedoheptulose 1,7-bisphosphate <=> Glycerone phosphate + D-Erythrose 4-phosphate (R01829, EC 4.1.2.13). Catalysed by fructose-bisphosphate aldolase, class II: C1N69_01695, C1N69_18895; fructose-bisphosphate aldolase, class I: C1N69_15140.
9. From the product of step 7: D-Erythrose 4-phosphate + D-Fructose 6-phosphate => Sedoheptulose 7-phosphate + D-Glyceraldehyde 3-phosphate. Sedoheptulose 7-phosphate + D-Glyceraldehyde 3-phosphate <=> D-Erythrose 4-phosphate + D-Fructose 6-phosphate (R08575, EC 2.2.1.2). Catalysed by transaldolase: tal (C1N69_03215), tal (C1N69_16440).
10. From the product of step 8: Sedoheptulose 1,7-bisphosphate => Sedoheptulose 7-phosphate. Reaction R01845. No gene is listed for this step.
11. Sedoheptulose 7-phosphate + D-Glyceraldehyde 3-phosphate <=> D-Ribose 5-phosphate + D-Xylulose 5-phosphate (R01641, EC 2.2.1.1). Catalysed by transketolase: C1N69_15905, C1N69_15910, tkt.
12. D-Ribose 5-phosphate <=> D-Ribulose 5-phosphate (R01056, EC 5.3.1.6). Catalysed by ribose 5-phosphate isomerase A: C1N69_18870.
13. From the product of step 11: D-Xylulose 5-phosphate => D-Ribulose 5-phosphate. D-Ribulose 5-phosphate <=> D-Xylulose 5-phosphate (R01529, EC 5.1.3.1). Catalysed by ribulose-phosphate 3-epimerase: C1N69_21315.
14. D-Ribulose 5-phosphate => D-Ribulose 1,5-bisphosphate. ATP + D-Ribulose 5-phosphate <=> ADP + D-Ribulose 1,5-bisphosphate (R01523, EC 2.7.1.19). Catalysed by phosphoribulokinase: C1N69_21235.

Further reactions
Oxaloacetate => Phosphoenolpyruvate. ATP + Oxaloacetate <=> ADP + Phosphoenolpyruvate + CO2 (R00341, EC 4.1.1.49). Catalysed by phosphoenolpyruvate carboxykinase (ATP): pckA (C1N69_21405).
(S)-Malate <=> Pyruvate + CO2. (S)-Malate + NADP+ <=> Pyruvate + CO2 + NADPH + H+ (R00216, EC 1.1.1.40). Catalysed by malate dehydrogenase (oxaloacetate-decarboxylating)(NADP+): C1N69_16435.

Compounds on the reference map, across all species
H2O; CO2; Pyruvate; Oxaloacetate; L-Alanine; L-Aspartate; Phosphoenolpyruvate; D-Fructose 6-phosphate; Glycerone phosphate; D-Ribose 5-phosphate; D-Glyceraldehyde 3-phosphate; (S)-Malate; 3-Phospho-D-glycerate; D-Ribulose 5-phosphate; D-Xylulose 5-phosphate; 3-Phospho-D-glyceroyl phosphate; D-Erythrose 4-phosphate; D-Fructose 1,6-bisphosphate; Sedoheptulose 1,7-bisphosphate; D-Ribulose 1,5-bisphosphate; Sedoheptulose 7-phosphate

The pathway described above: Carbon fixation in photosynthetic organisms - Enterobacter sichuanensis
KEGG pathway esh00710
Class: Metabolism > Energy metabolism

Modules complete in this genome
CAM (Crassulacean acid metabolism), dark (M00168)

Related pathways
Glycolysis / Gluconeogenesis; Phenylalanine, tyrosine and tryptophan biosynthesis; Glyoxylate and dicarboxylate metabolism; Other carbon fixation pathways
